Organism: Physcomitrium patens
Source: MapMan bin assignment (PLAZA 5.0)

Genes assigned to this bin (1):
- LOC112286173 (DNA topoisomerase 6 subunit A)

MapMan bin: Cell cycle organisation > DNA replication > endoreduplication > somatic DNA topoisomerase VI complex > subunit TOP6A
Identifier: 13.2.6.1.1
Parent bin: Cell cycle organisation > DNA replication > endoreduplication > somatic DNA topoisomerase VI complex
